A KEGG organism pathway
Organism: Nocardioides mesophilus (Prokaryotes > Bacteria > Actinomycetota > Nocardioides)
Genes are placed on KEGG's reference pathway by orthology. The organism may not use every step.

## Reaction sequence 1
1) Oxaloacetate + Acetyl-CoA <=> Citrate. Citrate + CoA <=> Acetyl-CoA + H2O + Oxaloacetate (R00351, EC 2.3.3.1). Catalysed by citrate synthase: H9L09_12595.
2) Citrate <=> Isocitrate. Citrate <=> cis-Aconitate + H2O (R01325, EC 4.2.1.3). Catalysed by aconitate hydratase A / 2-methylisocitrate dehydratase: H9L09_00065. Then: Isocitrate <=> cis-Aconitate + H2O (R01900, EC 4.2.1.3). Catalysed by aconitate hydratase A / 2-methylisocitrate dehydratase: H9L09_00065. Alternatively: Citrate <=> Isocitrate (R01324, EC 4.2.1.3). Catalysed by aconitate hydratase A / 2-methylisocitrate dehydratase: H9L09_00065.
3) Isocitrate => 2-Oxoglutarate. Isocitrate + NADP+ <=> Oxalosuccinate + NADPH + H+ (R01899, EC 1.1.1.42). Catalysed by isocitrate dehydrogenase: H9L09_04765. Then: Oxalosuccinate <=> 2-Oxoglutarate + CO2 (R00268, EC 1.1.1.42). Catalysed by isocitrate dehydrogenase: H9L09_04765. Alternatively: Isocitrate + NADP+ <=> 2-Oxoglutarate + CO2 + NADPH + H+ (R00267, EC 1.1.1.42). Catalysed by isocitrate dehydrogenase: H9L09_04765.

## Reaction sequence 2
1) Pyruvate + Thiamin diphosphate => 2-(alpha-Hydroxyethyl)thiamine diphosphate. Pyruvate + Thiamin diphosphate <=> 2-(alpha-Hydroxyethyl)thiamine diphosphate + CO2 (R00014, EC 1.2.4.1). Catalysed by pyruvate dehydrogenase E1 component subunit alpha: pdhA (H9L09_03295); pyruvate dehydrogenase E1 component subunit beta: H9L09_03290; pyruvate dehydrogenase E1 component: aceE (H9L09_01975).
2) 2-(alpha-Hydroxyethyl)thiamine diphosphate + Enzyme N6-(lipoyl)lysine <=> [Dihydrolipoyllysine-residue acetyltransferase] S-acetyldihydrolipoyllysine + Thiamin diphosphate (R03270, EC 1.2.4.1). Catalysed by pyruvate dehydrogenase E1 component subunit alpha: pdhA; pyruvate dehydrogenase E1 component subunit beta: H9L09_03290; pyruvate dehydrogenase E1 component: aceE.
3) [Dihydrolipoyllysine-residue acetyltransferase] S-acetyldihydrolipoyllysine <=> Acetyl-CoA + Enzyme N6-(dihydrolipoyl)lysine. Acetyl-CoA + Enzyme N6-(dihydrolipoyl)lysine <=> CoA + [Dihydrolipoyllysine-residue acetyltransferase] S-acetyldihydrolipoyllysine (R02569, EC 2.3.1.12). Catalysed by pyruvate dehydrogenase E2 component (dihydrolipoyllysine-residue acetyltransferase): sucB (H9L09_01580), H9L09_03285, H9L09_05575.
* Alternative to steps 1-3: Pyruvate => Acetyl-CoA. Pyruvate + CoA + NAD+ <=> Acetyl-CoA + CO2 + NADH + H+ (R00209, EC 1.2.1.104). Catalysed by pyruvate dehydrogenase E1 component subunit alpha: pdhA; pyruvate dehydrogenase E1 component subunit beta: H9L09_03290; pyruvate dehydrogenase E1 component: aceE; dihydrolipoyl dehydrogenase: lpdA (H9L09_01575), lpdA (H9L09_18595); pyruvate dehydrogenase E2 component (dihydrolipoyllysine-residue acetyltransferase): sucB, H9L09_03285, H9L09_05575. Alternatively: 2 Reduced ferredoxin + Acetyl-CoA + CO2 + 2 H+ <=> 2 Oxidized ferredoxin + Pyruvate + CoA (R01196, EC 1.2.7.1, 1.2.7.11). Catalysed by pyruvate ferredoxin oxidoreductase alpha subunit: porA (H9L09_19045); pyruvate ferredoxin oxidoreductase beta subunit: H9L09_19050; pyruvate ferredoxin oxidoreductase gamma subunit: H9L09_19040; 2-oxoglutarate/2-oxoacid ferredoxin oxidoreductase subunit alpha: H9L09_11750; 2-oxoglutarate/2-oxoacid ferredoxin oxidoreductase subunit beta: H9L09_11745.
4) Enzyme N6-(dihydrolipoyl)lysine <=> Enzyme N6-(lipoyl)lysine. Enzyme N6-(dihydrolipoyl)lysine + NAD+ <=> Enzyme N6-(lipoyl)lysine + NADH + H+ (R07618, EC 1.8.1.4). Catalysed by dihydrolipoyl dehydrogenase: lpdA.

## Reaction sequence 3
1) Acetyl-CoA + Oxaloacetate <=> Citrate. Reaction R00351 (H9L09_12595), as in step 1 of reaction sequence 1.
2) Citrate <=> Isocitrate. Reaction R01325 (H9L09_00065), as in step 2 of reaction sequence 1. Then: Reaction R01900 (H9L09_00065), as in step 2 of reaction sequence 1. Alternatively: Reaction R01324 (H9L09_00065), as in step 2 of reaction sequence 1.
3) Isocitrate => 2-Oxoglutarate. Reaction R01899 (H9L09_04765), as in step 3 of reaction sequence 1. Then: Reaction R00268 (H9L09_04765), as in step 3 of reaction sequence 1. Alternatively: Reaction R00267 (H9L09_04765), as in step 3 of reaction sequence 1.
4) 2-Oxoglutarate + Enzyme N6-(lipoyl)lysine => [Dihydrolipoyllysine-residue succinyltransferase] S-succinyldihydrolipoyllysine. 2-Oxoglutarate + Thiamin diphosphate <=> 3-Carboxy-1-hydroxypropyl-ThPP + CO2 (R00621, EC 1.2.4.2). Catalysed by multifunctional 2-oxoglutarate metabolism enzyme: H9L09_15670. Then: 3-Carboxy-1-hydroxypropyl-ThPP + Enzyme N6-(lipoyl)lysine <=> [Dihydrolipoyllysine-residue succinyltransferase] S-succinyldihydrolipoyllysine + Thiamin diphosphate (R03316, EC 1.2.4.2). Catalysed by multifunctional 2-oxoglutarate metabolism enzyme: H9L09_15670. Alternatively: 2-Oxoglutarate + Enzyme N6-(lipoyl)lysine <=> [Dihydrolipoyllysine-residue succinyltransferase] S-succinyldihydrolipoyllysine + CO2 (R01700, EC 1.2.4.2). Catalysed by multifunctional 2-oxoglutarate metabolism enzyme: H9L09_15670.
5) [Dihydrolipoyllysine-residue succinyltransferase] S-succinyldihydrolipoyllysine <=> Succinyl-CoA + Enzyme N6-(dihydrolipoyl)lysine. Succinyl-CoA + Enzyme N6-(dihydrolipoyl)lysine <=> CoA + [Dihydrolipoyllysine-residue succinyltransferase] S-succinyldihydrolipoyllysine (R02570, EC 2.3.1.61). Catalysed by multifunctional 2-oxoglutarate metabolism enzyme: H9L09_15670.
6) Enzyme N6-(dihydrolipoyl)lysine <=> Enzyme N6-(lipoyl)lysine. Reaction R07618 (lpdA), as in step 4 of reaction sequence 2.
* Alternative to steps 4-5: 2-Oxoglutarate <=> Succinyl-CoA. 2 Reduced ferredoxin + Succinyl-CoA + CO2 + 2 H+ <=> 2 Oxidized ferredoxin + 2-Oxoglutarate + CoA (R01197, EC 1.2.7.11, 1.2.7.3). Catalysed by 2-oxoglutarate/2-oxoacid ferredoxin oxidoreductase subunit alpha: H9L09_11750; 2-oxoglutarate/2-oxoacid ferredoxin oxidoreductase subunit beta: H9L09_11745.
7) Succinyl-CoA <=> Succinate. ATP + Succinate + CoA <=> ADP + Orthophosphate + Succinyl-CoA (R00405, EC 6.2.1.5). Catalysed by succinyl-CoA synthetase beta subunit: sucC (H9L09_13035).
8) Succinate <=> Fumarate. Quinone + Succinate <=> Hydroquinone + Fumarate (R02164, EC 1.3.5.1). Catalysed by succinate dehydrogenase flavoprotein subunit: H9L09_04675, H9L09_09595; succinate dehydrogenase iron-sulfur subunit: H9L09_04680, H9L09_09600; succinate dehydrogenase cytochrome b subunit: sdhC (H9L09_04665); succinate dehydrogenase membrane anchor subunit: H9L09_04670.
9) Fumarate <=> (S)-Malate. (S)-Malate <=> Fumarate + H2O (R01082, EC 4.2.1.2). Catalysed by fumarate hydratase, class I: H9L09_13955; fumarate hydratase, class II: H9L09_13945.
10) (S)-Malate <=> Oxaloacetate. (S)-Malate + NAD+ <=> Oxaloacetate + NADH + H+ (R00342, EC 1.1.1.37). Catalysed by malate dehydrogenase: H9L09_04770.

## Further reactions
* Oxaloacetate => Phosphoenolpyruvate. GTP + Oxaloacetate <=> GDP + Phosphoenolpyruvate + CO2 (R00431, EC 4.1.1.32). Catalysed by phosphoenolpyruvate carboxykinase (GTP): H9L09_09715.
* Oxaloacetate => Phosphoenolpyruvate. ITP + Oxaloacetate <=> IDP + Phosphoenolpyruvate + CO2 (R00726, EC 4.1.1.32). Catalysed by phosphoenolpyruvate carboxykinase (GTP): H9L09_09715.
* Pyruvate => Oxaloacetate. ATP + Pyruvate + HCO3- <=> ADP + Orthophosphate + Oxaloacetate (R00344, EC 6.4.1.1). Catalysed by pyruvate carboxylase: H9L09_04480.

The pathway described above: Citrate cycle (TCA cycle) - Nocardioides mesophilus
KEGG pathway nmes00020
Class: Metabolism > Carbohydrate metabolism

The citrate cycle (TCA cycle, Krebs cycle) is an important aerobic pathway for the final steps of the oxidation of carbohydrates and fatty acids. The cycle starts with acetyl-CoA, the activated form of acetate, derived from glycolysis and pyruvate oxidation for carbohydrates and from beta oxidation of fatty acids. The two-carbon acetyl group in acetyl-CoA is transferred to the four-carbon compound of oxaloacetate to form the six-carbon compound of citrate. In a series of reactions two carbons in citrate are oxidized to CO2 and the reaction pathway supplies NADH for use in the oxidative phosphorylation and other metabolic processes. The pathway also supplies important precursor metabolites including 2-oxoglutarate. At the end of the cycle the remaining four-carbon part is transformed back to oxaloacetate. According to the genome sequence data, many organisms seem to lack genes for the full cycle, but contain genes for specific segments.

## Modules complete in this genome
* Citrate cycle, first carbon oxidation, oxaloacetate => 2-oxoglutarate (M00010)
* Gluconeogenesis, oxaloacetate => fructose-6P (M00003)
* Pyruvate oxidation, pyruvate => acetyl-CoA (M00307)
